A KEGG organism pathway
Organism: Thalassolituus oleivorans MIL-1 (Prokaryotes > Bacteria > other Gammaproteobacteria > Thalassolituus)
Derived from the reference map by orthology, which does not show that the pathway is active here.

## Reactions
- Acetyl-CoA <=> Acetoacetyl-CoA. 2 Acetyl-CoA <=> CoA + Acetoacetyl-CoA (R00238, EC 2.3.1.9). Catalysed by acetyl-CoA C-acetyltransferase: TOL_0633, TOL_0716, TOL_1241, TOL_3544.
- Succinate semialdehyde => Succinate. Succinate semialdehyde + NAD+ + H2O <=> Succinate + NADH + H+ (R00713, EC 1.2.1.16). Catalysed by succinate-semialdehyde dehydrogenase / glutarate-semialdehyde dehydrogenase: TOL_1521.
- Succinate semialdehyde => Succinate. Succinate semialdehyde + NADP+ + H2O <=> Succinate + NADPH + H+ (R00714, EC 1.2.1.16, 1.2.1.79). Catalysed by succinate-semialdehyde dehydrogenase / glutarate-semialdehyde dehydrogenase: TOL_1521.
- Succinate <=> Fumarate. Quinone + Succinate <=> Hydroquinone + Fumarate (R02164, EC 1.3.5.1). Catalysed by succinate dehydrogenase flavoprotein subunit: TOL_1492; succinate dehydrogenase iron-sulfur subunit: TOL_1493; succinate dehydrogenase cytochrome b subunit: TOL_1490; succinate dehydrogenase membrane anchor subunit: TOL_1491.
- Pyruvate => (S)-2-Acetolactate. (S)-2-Acetolactate + CO2 <=> 2 Pyruvate (R00226, EC 2.2.1.6). Catalysed by acetolactate synthase I/II/III large subunit: TOL_2861; acetolactate synthase I/III small subunit: TOL_2860.
- Crotonoyl-CoA <=> (S)-3-Hydroxybutanoyl-CoA. (S)-3-Hydroxybutanoyl-CoA <=> Crotonoyl-CoA + H2O (R03026, EC 4.2.1.17). Catalysed by 3-hydroxyacyl-CoA dehydrogenase / enoyl-CoA hydratase / 3-hydroxybutyryl-CoA epimerase: TOL_0717; 3-hydroxyacyl-CoA dehydrogenase / enoyl-CoA hydratase / 3-hydroxybutyryl-CoA epimerase / enoyl-CoA isomerase: TOL_1157.
- (S)-3-Hydroxybutanoyl-CoA <=> Acetoacetyl-CoA. (S)-3-Hydroxybutanoyl-CoA + NAD+ <=> Acetoacetyl-CoA + NADH + H+ (R01975, EC 1.1.1.35). Catalysed by 3-hydroxyacyl-CoA dehydrogenase / enoyl-CoA hydratase / 3-hydroxybutyryl-CoA epimerase: TOL_0717; 3-hydroxyacyl-CoA dehydrogenase / enoyl-CoA hydratase / 3-hydroxybutyryl-CoA epimerase / enoyl-CoA isomerase: TOL_1157; 3-hydroxyacyl-CoA dehydrogenase: TOL_2774.
- (S)-3-Hydroxybutanoyl-CoA <=> (R)-3-Hydroxybutanoyl-CoA (R03276, EC 5.1.2.3). Catalysed by 3-hydroxyacyl-CoA dehydrogenase / enoyl-CoA hydratase / 3-hydroxybutyryl-CoA epimerase: TOL_0717; 3-hydroxyacyl-CoA dehydrogenase / enoyl-CoA hydratase / 3-hydroxybutyryl-CoA epimerase / enoyl-CoA isomerase: TOL_1157.
- (R)-3-Hydroxybutanoyl-CoA <=> Acetoacetyl-CoA. (R)-3-Hydroxybutanoyl-CoA + NADP+ <=> Acetoacetyl-CoA + NADPH + H+ (R01977, EC 1.1.1.36). Catalysed by acetoacetyl-CoA reductase: TOL_1677.
- (R)-3-Hydroxybutanoyl-CoA <=> Crotonoyl-CoA. (R)-3-Hydroxybutanoyl-CoA <=> Crotonoyl-CoA + H2O (R03027, EC 4.2.1.55). Catalysed by 3-hydroxybutyryl-CoA dehydratase: TOL_1608.
- (R)-3-Hydroxybutanoyl-CoA <=> Poly-beta-hydroxybutyrate. n (R)-3-Hydroxybutanoyl-CoA <=> Poly-beta-hydroxybutyrate + n CoA (R04254, EC 2.3.1.304). Catalysed by poly[(R)-3-hydroxyalkanoate] polymerase subunit PhaC: TOL_2313.
- Poly-beta-hydroxybutyrate <=> (R)-3-((R)-3-Hydroxybutanoyloxy)butanoate. Poly-beta-hydroxybutyrate + H2O <=> Poly[(R)-3-hydroxybutanoate]x + (R)-3-((R)-3-Hydroxybutanoyloxy)butanoate (R05118, EC 3.1.1.75). Catalysed by poly(3-hydroxybutyrate) depolymerase: TOL_3547.
- Glutaconyl-1-CoA => Crotonoyl-CoA. Glutaconyl-1-CoA <=> Crotonoyl-CoA + CO2 (R03028, EC 1.3.8.6, 7.2.4.5). Catalysed by carboxybiotin decarboxylase: TOL_2689.

Name of this pathway: Butanoate metabolism - Thalassolituus oleivorans MIL-1
KEGG pathway tol00650
Class: Metabolism > Carbohydrate metabolism
